Organism: Gluconobacter aidae. Proteins placed by automatic annotation (unreviewed entries).

Sub-pathway: AMP from ADP
Step 1 of 1: adenylate kinase (EC 2.7.4.3). Genes: adk (GFJ39_01500, A0A7X1SN95)
  AMP + ATP = 2 ADP [RHEA:12973]

Sub-pathway: AMP from adenine
Step 1 of 1: adenine phosphoribosyltransferase (EC 2.4.2.7). Genes: apt (GFJ39_02645, A0A7X1SNP6)
  AMP + diphosphate = 5-phospho-alpha-D-ribose 1-diphosphate + adenine [RHEA:16609]

Pathway: AMP biosynthesis via salvage pathway (purine metabolism) in Gluconobacter aidae.
